Adenosylcobalamin biosynthesis in Nonlabens ponticola

Class: Cofactor biosynthesis. Proteins placed by automatic annotation (unreviewed entries).

Sub-pathway: adenosylcobalamin from cob(II)yrinate a,c-diamide
Step 2 of 7: corrinoid adenosyltransferase (EC 2.5.1.17). Genes: EJ995_06505 (A0A3S9MXN4)
  2 cob(II)alamin + reduced [electron-transfer flavoprotein] + 2 ATP = 2 adenosylcob(III)alamin + 2 triphosphate + oxidized [electron-transfer flavoprotein] + 3 H(+) [RHEA:28671]
  2 cob(II)yrinate a,c diamide + reduced [electron-transfer flavoprotein] + 2 ATP = 2 adenosylcob(III)yrinate a,c-diamide + 2 triphosphate + oxidized [electron-transfer flavoprotein] + 3 H(+) [RHEA:11528]
